One subsystem of 16bestgem Scytosiphon promiscuus MALE, a genome-scale metabolic model of Scytosiphon promiscuus: 3 reactions and 6 genes.

- GTP + 2 hydroxyl radical → 8-oxo-GTP + H2O in the cytosol. RXN-11409, no gene assigned.
- dGTP + 2 hydroxyl radical → 8-oxo-dGTP + H2O in the cytosol. RXN-11410, no gene assigned.
- 8-oxo-dGTP + H2O → H+ + 8-oxo-dGMP + diphosphate in the cytosol. 8-oxo-dGTP diphosphohydrolase, encoded by (S_promiscuus_M_contig26_7706_1 and S_promiscuus_M_contig26_7705_1) or (S_promiscuus_M_contig20_5736_1) or (S_promiscuus_M_contig26_7537_1) or (S_promiscuus_M_contig26_7627_1) or (S_promiscuus_M_contig2_4982_1).

Subsystem: 8-oxo-(d)GTP detoxification I